# Secondary metabolism > phenolics > flavonoid biosynthesis > isoflavonoids > isoflavone synthase

Organism: Brassica oleracea
Source: MapMan bin assignment (PLAZA 5.0)

Genes assigned to this bin (2):
- BolC2t06253H
- BolC2t07235H

Identifier: 9.2.2.9.1
Parent bin: Secondary metabolism > phenolics > flavonoid biosynthesis > isoflavonoids
